LOC107435294 targets
Ziziphus jujuba, PlantRegMap

Product: myb-related protein 2
Method: promoter motif matches that lie in conserved elements or pass the FunTFBS conservation filter

Targets with a functional binding site (FunTFBS) (8):
LOC107411436, LOC107413982, LOC107417936, LOC107422086, LOC107424698, LOC107426454, LOC107433524, TRNAV-CAC

Targets with a motif in a conserved element (55):
LOC107431565, LOC107422991, LOC107433638, LOC107412304, LOC107433232, LOC107403782, LOC107415192, LOC107426674, LOC107417223, LOC107425536, LOC107412602, LOC107428552, LOC107412298, LOC107405480, LOC107424846, LOC107426108, LOC107417366, LOC107411477, LOC107426645, LOC107426863, LOC107404663, LOC107425774, LOC107420335, LOC107404116, LOC107416129,
LOC107430988, LOC107406181, LOC107431161, LOC107422859, LOC107414383, LOC107418989, LOC107403426, LOC107422750, TRNAR-CCG, LOC107413822, LOC107419419, LOC107405058, LOC107427902, LOC107422883, LOC107411035, LOC107414100, LOC107416916, LOC107418717, LOC107428299, LOC107411454, LOC107413130, LOC107419811, TRNAQ-UUG, LOC107413597, LOC107433753,
LOC107431673, LOC107428175, LOC107411159, LOC107420895, LOC107416077
